Carbohydrate-active enzymes of one genome, by CAZy family (locus or protein name [GenBank protein]).
GlycosylTransferases (GT) in 2 proteins

GT28
  GOY12_02150 [QKX02355.1]
GT119
  GOY12_00705 (RodA) [QKX02615.1]

This is Wolbachia endosymbiont of Dirofilaria (Dirofilaria) immitis FR3.